MTOR signalling

Organism: Schizosaccharomyces pombe
Source: Reactome R-SPO-165159

Inferred computationally, by protein orthology, from the curated human pathway; names of forms and residue numbers follow that pathway's proteins.

Evidence (PubMed): 35316619, 31010692, 21157483, 22500797

Parent pathway: Signaling Pathways
Child pathways:
- Inhibition of TSC complex formation by AKT (PKB)
- Energy dependent regulation of mTOR by LKB1-AMPK
- mTORC1-mediated signalling

Steps (the source gives no order):

Step 1. GTP loading by Rheb
Reaction: RHEB:GDP [lysosomal membrane] + GTP [cytosol] => RHEB:GTP [lysosomal membrane] + GDP [cytosol]
Where:
  RHEB:GDP = complex of RHEB (rhb1), GDP
  RHEB:GTP = complex of RHEB (rhb1), GTP
Evidence (PubMed): 21157483, 15755954

Step 2. Rag dimer formation
Reaction: RRAGC,RRAGD:GDP + RRAGA, RRAGB:GTP => RagA,B:GTP:RagC,D:GDP
Takes place in: cytosol
Where:
  RRAGC,RRAGD:GDP = any of RRAGC:GDP, RRAGD:GDP
  RRAGC:GDP = complex of RRAGC (gtr2), GDP
  RRAGD:GDP = complex of RRAGD (gtr2), GDP
  RRAGA, RRAGB:GTP = any of RRAGA:GTP, RRAGB:GTP
  RRAGA:GTP = complex of RRAGA (gtr1), GTP
  RRAGB:GTP = complex of RRAGB (gtr1), GTP
  RagA,B:GTP:RagC,D:GDP = complex of RRAGC,RRAGD:GDP, RRAGA, RRAGB:GTP
Evidence (PubMed): 11073942, 18497260, 7499430, 19203585, 9394008, 24385483, 23361334

Genes (sub-pathways included) (19): amk2, cbs2, fkh1, gtr1, gtr2, kin1, ppk16, ppk25, ppk9, psk1, rhb1, rps602, sce3, sck1, sck2, ssp2, tif471, tsc1, tsc2